RNA biosynthesis > transcriptional regulation > AHL transcription factor superfamily > clade-B transcription factor (AHL)
Helianthus annuus, MapMan bin assignment (PLAZA 5.0)

Identifier: 15.5.8.2
Parent bin: RNA biosynthesis > transcriptional regulation > AHL transcription factor superfamily

Genes assigned to this bin (21):
HanXRQChr03g0093871, HanXRQChr03g0086591, HanXRQChr06g0167411, HanXRQChr14g0455611, HanXRQChr15g0484111, HanXRQChr14g0455651, HanXRQChr12g0367071, HanXRQChr04g0122411, HanXRQChr15g0486161, HanXRQChr06g0165841, HanXRQChr11g0322831, HanXRQChr03g0084051, HanXRQChr16g0532141, HanXRQChr02g0047591, HanXRQChr07g0187261, HanXRQChr13g0416461, HanXRQChr07g0188601, HanXRQChr08g0216171, HanXRQChr02g0043551, HanXRQChr17g0535921, HanXRQChr10g0316201
